Tryptophan metabolism - Limosilactobacillus reuteri SD2112
KEGG pathway lru00380
Organism: Limosilactobacillus reuteri SD2112 (Prokaryotes > Bacteria > Bacilli > Limosilactobacillus)
The steps and any description are KEGG's general ones. This genome's genes are matched to them by orthology.
Class: Metabolism > Amino acid metabolism

[Reactions]
- 2-Oxoadipate => Glutaryl-CoA. 2-Oxoadipate + CoA + NAD+ <=> Glutaryl-CoA + CO2 + NADH + H+ (R01933, EC 1.2.1.-). Catalysed by dihydrolipoyl dehydrogenase: lpdA (HMPREF0538_21877).
- Acetoacetyl-CoA => Acetyl-CoA. 2 Acetyl-CoA <=> CoA + Acetoacetyl-CoA (R00238, EC 2.3.1.9). Catalysed by acetyl-CoA C-acetyltransferase: HMPREF0538_21197.
